# Biosynthesis of various plant secondary metabolites - Brucella canis ATCC 23365
KEGG pathway bcs00999
Organism: Brucella canis ATCC 23365 (Prokaryotes > Bacteria > Alphaproteobacteria > Brucella)
Genes are placed on KEGG's reference pathway by orthology. The organism may not use every step.
Class: Metabolism > Biosynthesis of other secondary metabolites

Reactions:
  L-Methionine => S-Adenosyl-L-methionine. Orthophosphate + Diphosphate + S-Adenosyl-L-methionine <=> ATP + L-Methionine + H2O (R00177, EC 2.5.1.6). Catalysed by S-adenosylmethionine synthetase: metK (BCAN_A2202).
  3-Dehydroshikimate => 3,5-Dehydroshikimate. 3-Dehydroshikimate + NADP+ <=> 3,5-Dehydroshikimate + NADPH + H+ (R12885, EC 1.1.1.25). Catalysed by shikimate dehydrogenase: aroE (BCAN_A2115).
